EMBL GEMs Solemya velesiana gill symbiont: Transport, Outer Membrane
Organism: Solemya velesiana gill symbiont
11 reactions and 6 genes.
The model file names no subsystems; reactions are grouped by the subsystem or pathway that their identifiers have in BiGG, VMH, KEGG or MetaCyc, so a group may be only a fragment of its pathway.

- 1,3-Propanediol [extracellular space] <-> 1,3-Propanediol [periplasm]. 1,3-propanediol transporter via diffusion (extracellular to periplasm), no gene assigned.
- 4-Hydroxybenzoate [extracellular space] <-> 4-Hydroxybenzoate [periplasm]. 4-Hydroxybenzoate transport (extracellular), encoded by WP_078482994.1.
- Guanine [extracellular space] <-> Guanine [periplasm]. Guanine transport via diffusion (extracellular to periplasm), encoded by WP_078482994.1.
- 4-Hydroxyphenylacetate [extracellular space] <-> 4-Hydroxyphenylacetate [periplasm]. 4-hydroxyphenylacetate transport via diffusion (extracellular to periplasm), encoded by WP_078482810.1.
- KDO(2)-lipid IV(A) [periplasm] -> KDO(2)-lipid IV(A) [extracellular space]. KDO(2)-lipid IV A transport via vector (periplasm to extracellular), no gene assigned.
- Protoheme [periplasm] -> Protoheme [extracellular space]. Protoheme transport irreversible out via diffusion (periplasm to extracellular), no gene assigned.
- Toluene [extracellular space] <-> Toluene [periplasm]. Toluene  outer membrane porin transport, encoded by WP_078482994.1 or WP_078483728.1.
- Novobiocin [extracellular space] <-> Novobiocin [periplasm]. Novobiocin transport via diffusion (extracellular to periplasm), spontaneous (no gene).
- H+ [periplasm] + Novobiocin [periplasm] -> H+ [cytosol] + Novobiocin [extracellular space]. Novobiocin transport via TolC system, encoded by WP_078483378.1 and WP_078483397.1 and WP_078484674.1.
- Rifampin [extracellular space] <-> Rifampin [periplasm]. Rifampin transport via diffusion (extracellular to periplasm), spontaneous (no gene).
- H+ [periplasm] + Rifampin [periplasm] -> H+ [cytosol] + Rifampin [extracellular space]. Rifampin transport via TolC system, encoded by WP_078483378.1 and WP_078483397.1 and WP_078484674.1.

Genes: WP_078482994.1, WP_078482810.1, WP_078483378.1, WP_078483397.1, WP_078484674.1, WP_078483728.1